Treponema pallidum subsp. pallidum CW30

Carbohydrate-active enzymes of this genome, by CAZy family (locus or protein name [GenBank protein]).
Taxonomy ID: 161
Lineage: cellular organisms; Bacteria; Pseudomonadati; Spirochaetota; Spirochaetia; Treponematales; Treponemataceae; Treponema; Treponema pallidum
Glycoside Hydrolases (GH) in 5 proteins; GlycosylTransferases (GT) in 5 proteins; Carbohydrate-Binding Modules (CBM) in 6 proteins

GH23
  TPACW30_0623 [QCP88956.1]
  TPACW30_0043 [QCP88419.1]
GH57
  TPACW30_0358 [QCP88707.1]
  TPACW30_0147 [QCP88519.1]
GH63
  TPACW30_0931 [QCP89248.1]
GT26
  TPACW30_0275 (WecG) [QCP88638.1]
GT28
  TPACW30_0523 (MurG) [QCP88863.1]
GT51
  TPACW30_0705 (MrcA) [QCP89032.1]
GT119
  TPACW30_0501 (RodA) [QCP88843.1]
  TPACW30_0387 (FtsW) [QCP88733.1]
CBM50
  TPACW30_0042 [QCP88418.1]
  TPACW30_0706 [QCP89033.1]
  TPACW30_0259 [QCP88623.1]
  TPACW30_0155 [QCP88527.1]
CBM50+CBM50
  TPACW30_0444 [QCP88789.1]
  TPACW30_0864 [QCP89185.1]